MapMan bin: Amino acid metabolism > amino acid degradation > branched-chain amino acids > branched-chain alpha-keto acid dehydrogenase complex > E1 2-oxoisovalerate dehydrogenase subcomplex
Species: Spirodela polyrhiza
Database: MapMan bin assignment (MapMan store resource 545)
Identifier: 4.6.7.2.1
Parent bin: Amino acid metabolism > amino acid degradation > branched-chain amino acids > branched-chain alpha-keto acid dehydrogenase complex
Child terms with annotated genes: Amino acid metabolism > amino acid degradation > branched-chain amino acids > branched-chain alpha-keto acid dehydrogenase complex > E1 2-oxoisovalerate dehydrogenase subcomplex > subunit alpha (1); Amino acid metabolism > amino acid degradation > branched-chain amino acids > branched-chain alpha-keto acid dehydrogenase complex > E1 2-oxoisovalerate dehydrogenase subcomplex > subunit beta (1)

Amino acid metabolism > amino acid degradation > branched-chain amino acids > branched-chain alpha-keto acid dehydrogenase complex > E1 2-oxoisovalerate dehydrogenase subcomplex > subunit alpha (1):
spipo4g0096000

Amino acid metabolism > amino acid degradation > branched-chain amino acids > branched-chain alpha-keto acid dehydrogenase complex > E1 2-oxoisovalerate dehydrogenase subcomplex > subunit beta (1):
spipo2g0011400
